AGORA2 Bacillus firmus DS1: Vitamin B6 metabolism
Organism: Bacillus firmus DS1
7 reactions and 8 genes.

reaction | equation | compartment | EC | gene rule | PMID
Erythrose 4-phosphate dehydrogenase | D-Erythrose 4-phosphate + Water + Nicotinamide adenine dinucleotide <-> 4-Phospho-D-erythronate + 2 proton + Nicotinamide adenine dinucleotide - reduced | cytosol | 1.2.1.72 | g.209412.CDS.1417 | -
Pyridoxine biosynthesis glutamine amidotransferase | Glyceraldehyde 3-phosphate + L-glutamine + D-ribulose 5-phosphate(2-) -> L-glutamate + 3 Water + proton + hydrogenphosphate + Pyridoxal 5-phosphate | cytosol | 2.4.2.- | g.209412.CDS.5080 or g.209412.CDS.5159 | -
O-Phospho-4-hydroxy-L-threonine:2-oxoglutarate aminotransferase | L-glutamate + 2-Oxo-3-hydroxy-4-phosphobutanoate <-> 2-Oxoglutarate + O-Phospho-4-hydroxy-L-threonine | cytosol | 2.6.1.52 | g.209412.CDS.227 | -
4-Hydroxy-L-threonine synthase | Water + O-Phospho-4-hydroxy-L-threonine -> 4-Hydroxy-L-threonine + hydrogenphosphate | cytosol | 4.2.3.1 | g.209412.CDS.4541 or g.209412.CDS.4125 | -
Pyridoxamine Kinase | ATP + Pyridoxamine -> ADP + proton + Pyridoxamine 5-phosphate | cytosol | 2.7.1.35 | g.209412.CDS.1406 or g.209412.CDS.4049 | -
Pyridoxal Kinase | ATP + Pyridoxal -> ADP + proton + Pyridoxal 5-phosphate | cytosol | 2.7.1.35 | g.209412.CDS.4049 or g.209412.CDS.1406 | -
Pyridoxine Kinase | ATP + Pyridoxine -> ADP + proton + Pyridoxine 5-phosphate | cytosol | 2.7.1.35 | g.209412.CDS.4049 or g.209412.CDS.1406 | -